Organism: Zoysia japonica ssp. nagirizaki
Source: MapMan bin assignment (PLAZA 5.0)

Genes assigned to this bin (1):
- Zjn_sc00012.1.g02120.1.sm.mkhc

MapMan bin: Cell wall organisation > cutin and suberin > cuticular lipid formation > acyl-reduction pathway > wax ester synthase and diacylglycerol acyltransferase
Identifier: 21.9.1.6.2
Parent bin: Cell wall organisation > cutin and suberin > cuticular lipid formation > acyl-reduction pathway
